Galactose metabolism - Burkholderia anthina
KEGG pathway bann00052
Organism: Burkholderia anthina (Prokaryotes > Bacteria > Betaproteobacteria > Burkholderia)
Derived from the reference map by orthology, which does not show that the pathway is active here.
Only part of this genome's gene assignments is listed here.
Class: Metabolism > Carbohydrate metabolism

Galactonate degradation, De Ley-Doudoroff pathway, galactonate => glycerate-3P (module M00552, complete in this genome)
(1) D-Galactonate => 2-Dehydro-3-deoxy-D-galactonate. D-Galactonate <=> 2-Dehydro-3-deoxy-D-galactonate + H2O (R03033, EC 4.2.1.6). Catalysed by galactonate dehydratase: JFN94_19570.
(2) 2-Dehydro-3-deoxy-D-galactonate => 2-Dehydro-3-deoxy-6-phospho-D-galactonate. ATP + 2-Dehydro-3-deoxy-D-galactonate <=> ADP + 2-Dehydro-3-deoxy-6-phospho-D-galactonate (R03387, EC 2.7.1.58). Catalysed by 2-dehydro-3-deoxygalactonokinase: JFN94_02810.
(3) 2-Dehydro-3-deoxy-6-phospho-D-galactonate => D-Glyceraldehyde 3-phosphate. 2-Dehydro-3-deoxy-6-phospho-D-galactonate <=> Pyruvate + D-Glyceraldehyde 3-phosphate (R01064, EC 4.1.2.21). Catalysed by 2-dehydro-3-deoxyphosphogalactonate aldolase: JFN94_02815.
(4) D-Glyceraldehyde 3-phosphate => 3-Phospho-D-glyceroyl phosphate. D-Glyceraldehyde 3-phosphate + Orthophosphate + NAD+ <=> 3-Phospho-D-glyceroyl phosphate + NADH + H+ (R01061, EC 1.2.1.12). Catalysed by glyceraldehyde 3-phosphate dehydrogenase (phosphorylating): gap (JFN94_02910).
(5) 3-Phospho-D-glyceroyl phosphate => 3-Phospho-D-glycerate. Reaction R01512.

Further reactions
- UDP-alpha-D-galactose <=> UDP-glucose. UDP-glucose <=> UDP-alpha-D-galactose (R00291, EC 5.1.3.2). Catalysed by UDP-glucose 4-epimerase: galE (JFN94_04280).
- D-Tagatose 1,6-bisphosphate <=> Glycerone phosphate + D-Glyceraldehyde 3-phosphate (R01069, EC 4.1.2.40). Catalysed by D-tagatose-1,6-bisphosphate aldolase subunit GatZ/KbaZ: JFN94_13320.
- Galactan => D-Galactose. Galactan + H2O <=> D-Galactose + Galactan (R01105, EC 3.2.1.23). Catalysed by beta-galactosidase: JFN94_18060.
- D-Glucose 1-phosphate <=> UDP-glucose. UTP + D-Glucose 1-phosphate <=> Diphosphate + UDP-glucose (R00289, EC 2.7.7.9). Catalysed by UTP--glucose-1-phosphate uridylyltransferase: galU (JFN94_07325), galU (JFN94_10620), galU (JFN94_22625).
- D-Glucose 1-phosphate <=> alpha-D-Glucose 6-phosphate (R00959, EC 5.4.2.2). Catalysed by phosphoglucomutase: JFN94_24900.

Modules complete in this genome
- Galactonate degradation, De Ley-Doudoroff pathway, galactonate => glycerate-3P (M00552)
